Organism: Aureitalea marina. Proteins placed by automatic annotation (unreviewed entries).

Member: glucose-6-phosphate isomerase (EC 5.3.1.9). Genes: pgi (BST85_03990, A0A2S7KNE9)
  alpha-D-glucose 6-phosphate = beta-D-fructose 6-phosphate [RHEA:11816]
Member: triose-phosphate isomerase (EC 5.3.1.1). Genes: tpiA (BST85_01895, A0A2S7KMJ9)
  D-glyceraldehyde 3-phosphate = dihydroxyacetone phosphate [RHEA:18585]
Member: phosphoenolpyruvate carboxykinase (ATP) (EC 4.1.1.49). Genes: pckA (BST85_12980, A0A2S7KSV7), pckA (BST85_13650, A0A2S7KT66)
  oxaloacetate + ATP = phosphoenolpyruvate + ADP + CO2 [RHEA:18617]

Pathway: gluconeogenesis (carbohydrate biosynthesis) in Aureitalea marina.
